Valine, leucine and isoleucine biosynthesis in Blautia faecicola
Subsystem of 2509240.3 (emmamglass/ProbioticsAndWomensHealth), a genome-scale metabolic model of Blautia faecicola. It holds 17 reactions and 15 genes.
The model file names no subsystems; reactions are grouped by the subsystem or pathway that their identifiers have in BiGG, VMH, KEGG or MetaCyc, so a group may be only a fragment of its pathway.
The model names genes by KEGG entries, such as bpro:PMF13cell1_03608. These are probably homologs, not this organism's own genes.

1. (R)-2-Methylmalate Hydro-Lyase, EC 4.2.1.35
   D-Citramalate <-> H2O + Citraconate  (cytosol)
   Genes: bpro:PMF13cell1_03608 or bpro:PMF13cell1_03609

2. 2-methylmaleate hydratase
   Citraconate + H2O <-> D-erythro-3-Methylmalate  (cytosol)
   Genes: bpro:PMF13cell1_03608 or bpro:PMF13cell1_03609

3. (2R,3S)-3-methylmalate:NAD+ oxidoreductase, EC 1.1.1.85
   NAD + D-erythro-3-Methylmalate -> NADH + CO2 + 2-Oxobutyrate  (cytosol)
   Genes: bpro:PMF13cell1_04620

4. Acetolactate Synthase, EC 2.2.1.6
   Pyruvate + H+ + 2-Oxobutyrate <-> CO2 + 2-Aceto-2-hydroxybutanoate  (cytosol)
   Genes: rob:CK5_01700 or bpro:PMF13cell1_04618 or rum:CK1_30980

5. (S)-2-Aceto-2-hydroxybutanoate:NADP+ oxidoreductase (isomerizing), EC 1.1.1.86, 5.4.99.3
   2-Aceto-2-hydroxybutanoate <-> (R)-3-Hydroxy-3-methyl-2-oxopentanoate  (cytosol)
   Genes: coo:CCU_26950

6. (R)-2,3-Dihydroxy-3-methylpentanoate:NADP+ oxidoreductase, EC 1.1.1.86
   NADP + 2,3-Dihydroxy-3-methylvalerate <-> NADPH + H+ + (R)-3-Hydroxy-3-methyl-2-oxopentanoate  (cytosol)
   Genes: coo:CCU_26950

7. Isopropylmalate Isomerase, EC 4.2.1.33
   3-Isopropylmalate <-> H2O + 2-Isopropylmaleate  (cytosol)
   Genes: bpro:PMF13cell1_03608 or bpro:PMF13cell1_03609

8. Isopropylmalate Isomerase, EC 4.2.1.33
   2-Isopropylmalate <-> 2-Isopropylmaleate + H2O  (cytosol)
   Genes: bpro:PMF13cell1_03608 or bpro:PMF13cell1_03609

9. Valine--Pyruvate Aminotransferase, EC 2.6.1.66
   L-Valine + Pyruvate <-> L-Alanine + 3-Methyl-2-oxobutanoate  (cytosol)
   Genes: ere:EUBREC_1366 or lrn:CMV25_06685

10. 2-Isopropylmalate Synthase, EC 2.3.3.13, 4.1.3.12
   3-Methyl-2-oxobutanoate + H2O + Acetyl-CoA -> 2-Isopropylmalate + CoA + H+  (cytosol)
   Genes: rto:RTO_21930 or rum:CK1_30870 or bhu:bhn_I2110 or csci:HDCHBGLK_03218

11. (S)-2-acetolactate pyruvate-lyase (carboxylating), EC 2.2.1.6, 4.1.3.18
   2 Pyruvate + H+ -> CO2 + (2S)-2-hydroxy-2-methyl-3-oxobutanoate  (cytosol)
   Genes: rob:CK5_01700 or bpro:PMF13cell1_04618 or rum:CK1_30980

12. (R)-2,3-Dihydroxy-3-methylbutanoate:NADP+ oxidoreductase (isomerizing), EC 1.1.1.86
   NADPH + H+ + (2S)-2-hydroxy-2-methyl-3-oxobutanoate <-> NADP + (2R)-2,3-dihydroxy-3-methylbutanoate  (cytosol)
   Genes: coo:CCU_26950

13. (R)-2,3-Dihydroxy-3-methylbutanoate hydro-lyase, EC 4.2.1.9
   (2R)-2,3-dihydroxy-3-methylbutanoate -> H2O + 3-Methyl-2-oxobutanoate  (cytosol)
   Genes: blau:DQQ01_06365 or rto:RTO_10980

14. (S)-2-Acetolactate methylmutase, EC 1.1.1.86, 5.4.99.3
   (2S)-2-hydroxy-2-methyl-3-oxobutanoate <-> 2-Oxo-3-hydroxyisovalerate  (cytosol)
   Genes: coo:CCU_26950

15. (R)-2,3-Dihydroxy-3-methylbutanoate:NADP+ oxidoreductase, EC 1.1.1.86
   NADP + 2,3-Dihydroxy-isovalerate <-> NADPH + H+ + 2-Oxo-3-hydroxyisovalerate  (cytosol)
   Genes: coo:CCU_26950

16. Dihydroxy-Acid Dehydratase, EC 4.2.1.9
   2,3-Dihydroxy-3-methylvalerate -> H2O + 3MOP  (cytosol)
   Genes: blau:DQQ01_06365 or rto:RTO_10980

17. (2R,3S)-3-isopropylmalate:NAD+ oxidoreductase, EC 1.1.1.85
   NAD + 3-Isopropylmalate <-> 2-isopropyl-3-oxosuccinate + NADH + H+  (cytosol)
   Genes: bpro:PMF13cell1_04620